Pentose phosphate pathway in Streptococcus sp I P16
Subsystem of AGORA2 Streptococcus sp I P16, a genome-scale metabolic model of Streptococcus sp I P16, version 2.01. It holds 16 reactions and 14 genes.

- ATP + 2-deoxy-D-ribose → 2-deoxy-D-ribose 5-phosphate(2-) + ADP + proton in the cytosol. Deoxyribokinase (EC 2.7.1.15), encoded by 1156433.4.peg.1387.
- 2-deoxy-D-ribose 5-phosphate(2-) ⇌ Acetaldehyde + Glyceraldehyde 3-phosphate in the cytosol. 2-Deoxy-D-ribose-5-phosphate acetaldehyde-lyase (EC 4.1.2.4), encoded by 1156433.4.peg.1115.
- Glyceraldehyde 3-phosphate + Sedoheptulose 7-phosphate ⇌ D-Erythrose 4-phosphate + D-Fructose 6-phosphate in the cytosol. Transaldolase (EC 2.2.1.2), encoded by 1156433.4.peg.109.
- Sedoheptulose 1,7-bisphosphate ⇌ Dihydroxyacetone phosphate + D-Erythrose 4-phosphate in the cytosol. Sedoheptulose 1,7-bisphosphate D-glyceraldehyde-3-phosphate-lyase (EC 4.1.2.13), encoded by 1156433.4.peg.162.
- 2-Deoxy-D-ribose 1-phosphate ⇌ 2-deoxy-D-ribose 5-phosphate(2-) in the cytosol. 2-Deoxy-D-Ribose 1-Phosphate 1, 5-Phosphomutase Ec:5.4.2.7, encoded by 1156433.4.peg.704.
- beta-D-glucose 6-phosphate + Nicotinamide adenine dinucleotide phosphate ⇌ 6-phospho-D-glucono-1,5-lactone + proton + Nicotinamide adenine dinucleotide phosphate - reduced in the cytosol. beta-D-Glucose-6-phosphateNADP+ 1-oxoreductase (EC 1.1.1.49), encoded by 1156433.4.peg.1229.
- 6-phospho-D-glucono-1,5-lactone + Water → 6-Phospho-D-gluconate + proton in the cytosol. 6-Phosphogluconolactonase (EC 3.1.1.31), encoded by 1156433.4.peg.1173.
- 6-Phospho-D-gluconate + Nicotinamide adenine dinucleotide phosphate → Carbon dioxide + Nicotinamide adenine dinucleotide phosphate - reduced + D-ribulose 5-phosphate(2-) in the cytosol. Phosphogluconate Dehydrogenase (EC 1.1.1.351, 1.1.1.44), encoded by 1156433.4.peg.1378.
- D-ribulose 5-phosphate(2-) ⇌ D-xylulose 5-phosphate(2-) in the cytosol. Ribulose 5-Phosphate 3-Epimerase (EC 5.1.3.1), encoded by 1156433.4.peg.1615.
- hydrogenphosphate + D-xylulose 5-phosphate(2-) → Acetyl phosphate + Glyceraldehyde 3-phosphate + Water in the cytosol. D-Xylulose 5-phosphate D-glyceraldehyde-3-phosphate-lyase (EC 4.1.2.22), encoded by 1156433.4.peg.1457.
- alpha-D-Ribose 5-phosphate ⇌ D-ribulose 5-phosphate(2-) in the cytosol. Ribose-5-Phosphate Isomerase (EC 5.3.1.6), encoded by 1156433.4.peg.703.
- D-Glucose 6-phosphate + Nicotinamide adenine dinucleotide phosphate → 6-phospho-D-glucono-1,5-lactone + proton + Nicotinamide adenine dinucleotide phosphate - reduced in the cytosol. glucose 6-phosphate dehydrogenase, encoded by 1156433.4.peg.1229.
- ATP + Sedoheptulose 7-phosphate → ADP + proton + Sedoheptulose 1,7-bisphosphate in the cytosol. ATPSedoheptulose 7-phosphate 1-phosphotransferase (EC 2.7.1.11), encoded by 1156433.4.peg.558.
- alpha-D-Ribose 1-phosphate ⇌ alpha-D-Ribose 5-phosphate in the cytosol. Phosphopentomutase (EC 5.4.2.-, 5.4.2.2, 5.4.2.7), encoded by 1156433.4.peg.704.
- ATP + alpha-D-Ribose 5-phosphate ⇌ AMP + proton + 5-Phospho-alpha-D-ribose 1-diphosphate in the cytosol. Phosphoribosylpyrophosphate Synthetase (EC 2.7.6.1), encoded by 1156433.4.peg.1835 or 1156433.4.peg.761.
- ATP + D-ribose → ADP + proton + alpha-D-Ribose 5-phosphate in the cytosol. Ribokinase (EC 2.7.1.15), encoded by 1156433.4.peg.1387.

Genes: 1156433.4.peg.1387, 1156433.4.peg.1115, 1156433.4.peg.162, 1156433.4.peg.1229, 1156433.4.peg.1378, 1156433.4.peg.558, 1156433.4.peg.1173, 1156433.4.peg.704, 1156433.4.peg.1835, 1156433.4.peg.761, 1156433.4.peg.1615, 1156433.4.peg.703, 1156433.4.peg.109, 1156433.4.peg.1457